# Meiosis - yeast - Lodderomyces beijingensis
KEGG pathway lbg04113
Organism: Lodderomyces beijingensis (Eukaryotes > Fungi > Ascomycetes > Pichiomycetes)
The steps and any description are KEGG's general ones. This genome's genes are matched to them by orthology.
Class: Cellular Processes > Cell growth and death

[Interactions and regulation (reference wiring, genes placed by orthology)]
- D-Glucose is linked to GPA2 (relation type not given).
- GPA2 activates CYR1.
- RAS2/RAS1 activates CYR1.
- LODBEIA_P30130 indirectly inhibits SWE1 by phosphorylation.
- SWE1 inhibits CDC28 by phosphorylation.
- The complex of DDC1 + MEC3 + LODBEIA_P49430 binds LODBEIA_P48270.
- The complex of DDC1 + MEC3 + LODBEIA_P49430 activates MEC1.
- MEC1 activates RAD53 by phosphorylation.
- RAD53 activates CDC5 by phosphorylation.
- CDC5 inhibits LODBEIA_P26170 by phosphorylation.
- CDC5 indirectly activates CDC14.
- CDC14 indirectly activates CDC28.
- CDC28 inhibits LODBEIA_P33450 by phosphorylation.
- LODBEIA_P48270 activates MEC1.
- The complex of MAD2 + LODBEIA_P13880 inhibits the complex of APC1 group (APC1, LODBEIA_P31980, CDC27, LODBEIA_P54600, LODBEIA_P39870, LODBEIA_P52810, CDC23, LODBEIA_P02560, LODBEIA_P20270) + CDC20.
- The complex of CDC28 + LODBEIA_P00390 group (LODBEIA_P00390, LODBEIA_P11290, LODBEIA_P12060, LODBEIA_P20810, LODBEIA_P31160, LODBEIA_P38890, LODBEIA_P46990, LODBEIA_P47760, LODBEIA_P57230) activates the complex of SWI6 + SWI4 by phosphorylation.
- TPK1/TPK2 activates EFG1/EFH1 by phosphorylation.
- ESP1 inhibits the complex of SMC3 + SMC1 + LODBEIA_P26170 + IRR1 and CDC14.
- ESP1 inhibits the complex of SMC3 + SMC1 + LODBEIA_P26170 + IRR1.
- TPK1/TPK2 inhibits RIM15 by phosphorylation.
- CDC28 activates CDC6 by phosphorylation.
- CDC6 binds ORC1 group (ORC1, LODBEIA_P20410, ORC3, ORC4, LODBEIA_P16960, LODBEIA_P30390).
- ORC1 group binds CDC46 group (CDC46, CDC47, CDC54, MCM2, MCM3, MCM6).
- IME2 activates LODBEIA_P15770/NDT80 by phosphorylation.
- LODBEIA_P15770/NDT80 induces expression of LODBEIA_P28530, LODBEIA_P19690, CLB4 and CDC5.
- The complex of RTS1 + TPD3/PPH21 indirectly activates LODBEIA_P26170.
- CDC45 binds CDC46 group.
- The complex of CDC7 + DBF4 activates CDC46 group by phosphorylation.

[Genes]
- TOR1 (92208895): (RefSeq) uncharacterized protein [K07203; EC 2.7.11.1]
- LODBEIA_P00390 (92205235): (RefSeq) uncharacterized protein [K06646]
- LODBEIA_P11290 (92206325): (RefSeq) uncharacterized protein [K06646]
- LODBEIA_P12060 (92206402): (RefSeq) uncharacterized protein [K06646]
- LODBEIA_P20810 (92207277): (RefSeq) uncharacterized protein [K06646]
- LODBEIA_P31160 (92208312): (RefSeq) uncharacterized protein [K06646]
- LODBEIA_P38890 (92209085): (RefSeq) uncharacterized protein [K06646]
- LODBEIA_P46990 (92209895): (RefSeq) uncharacterized protein [K06646]
- LODBEIA_P47760 (92209972): (RefSeq) uncharacterized protein [K06646]
- LODBEIA_P57230 (92210919): (RefSeq) uncharacterized protein [K06646]
- CDC28 (92206968): (RefSeq) uncharacterized protein [K04563; EC 2.7.11.22]
- SWI4 (92208028): (RefSeq) uncharacterized protein [K06649]
- SWI6 (92205729): (RefSeq) uncharacterized protein [K06648]
- LODBEIA_P00740 (92205270): (RefSeq) uncharacterized protein [K09358]
- LODBEIA_P10940 (92206290): (RefSeq) uncharacterized protein [K09358]
- LODBEIA_P12410 (92206437): (RefSeq) uncharacterized protein [K09358]
- LODBEIA_P20460 (92207242): (RefSeq) uncharacterized protein [K09358]
- LODBEIA_P31510 (92208347): (RefSeq) uncharacterized protein [K09358]
- LODBEIA_P46640 (92209860): (RefSeq) uncharacterized protein [K09358]
- LODBEIA_P48110 (92210007): (RefSeq) uncharacterized protein [K09358]
- LODBEIA_P56880 (92210884): (RefSeq) uncharacterized protein [K09358]
- LODBEIA_P38540 (92209050): (RefSeq) uncharacterized protein [K09359]
- HGT4 (92208530): (RefSeq) uncharacterized protein [K08139]
- LODBEIA_P45790 (92209775): (RefSeq) uncharacterized protein [K08139]
- LODBEIA_P45800 (92209776): (RefSeq) uncharacterized protein [K08139]
- SNF1 (92210875): (RefSeq) uncharacterized protein [K12761; EC 2.7.11.1]
- GPA2 (92208609): (RefSeq) uncharacterized protein [K04630]
- RAS2 (92208744): (RefSeq) uncharacterized protein [K07827]
- RAS1 (92208990): (RefSeq) uncharacterized protein [K07827]
- CYR1 (92211334): (RefSeq) uncharacterized protein [K01768; EC 4.6.1.1]
- TPK1 (92205731): (RefSeq) uncharacterized protein [K04345; EC 2.7.11.11]
- TPK2 (92208885): (RefSeq) uncharacterized protein [K04345; EC 2.7.11.11]
- EFG1 (92207076): (RefSeq) uncharacterized protein [K12763]
- EFH1 (92207728): (RefSeq) uncharacterized protein [K12763]
- IME2 (92206026): (RefSeq) uncharacterized protein [K12765; EC 2.7.11.1]
- CDC6 (92206544): (RefSeq) uncharacterized protein [K02213]
- ORC1 (92208252): (RefSeq) uncharacterized protein [K02603]
- LODBEIA_P20410 (92207237): (RefSeq) uncharacterized protein [K02604]
- ORC3 (92207319): (RefSeq) uncharacterized protein [K02605]
- ORC4 (92210703): (RefSeq) uncharacterized protein [K02606]
- LODBEIA_P16960 (92206892): (RefSeq) uncharacterized protein [K02607]
- LODBEIA_P30390 (92208235): (RefSeq) uncharacterized protein [K02608]
- MCM2 (92206733): (RefSeq) uncharacterized protein [K02540; EC 5.6.2.3]
- MCM3 (92207763): (RefSeq) uncharacterized protein [K02541; EC 5.6.2.3]
- CDC54 (92206596): (RefSeq) uncharacterized protein [K02212; EC 5.6.2.3]
- CDC46 (92207737): (RefSeq) uncharacterized protein [K02209; EC 5.6.2.3]
- MCM6 (92206218): (RefSeq) uncharacterized protein [K02542; EC 5.6.2.3]
- CDC47 (92208846): (RefSeq) DNA replication licensing factor MCM7 [K02210; EC 5.6.2.3]
- CDC45 (92207073): (RefSeq) uncharacterized protein [K06628]
- CDC7 (92205680): (RefSeq) uncharacterized protein [K02214; EC 2.7.11.1]
- DBF4 (92211259): (RefSeq) uncharacterized protein [K02309]
- RIM15 (92211168): (RefSeq) uncharacterized protein [K12767; EC 2.7.11.36]
- SPO11 (92208516): (RefSeq) uncharacterized protein [K10878]
- DLH1 (92206597): (RefSeq) uncharacterized protein [K10872]
- LODBEIA_P15770 (92206773): (RefSeq) uncharacterized protein [K12769]
- NDT80 (92209700): (RefSeq) uncharacterized protein [K12769]
- LODBEIA_P28530 (92208049): (RefSeq) uncharacterized protein [K12771; EC 2.7.11.1]
- LODBEIA_P19690 (92207165): (RefSeq) uncharacterized protein [K12772]
- CLB4 (92211177): (RefSeq) uncharacterized protein [K06659]
- CDC5 (92208232): (RefSeq) uncharacterized protein [K06660; EC 2.7.11.21]
- CDC14 (92209478): (RefSeq) uncharacterized protein [K06639; EC 3.1.3.16, 3.1.3.48]
- PPZ1 (92207026): (RefSeq) uncharacterized protein [K06269; EC 3.1.3.16]
- GLC7 (92207033): (RefSeq) uncharacterized protein [K06269; EC 3.1.3.16]
- SAL6 (92209276): (RefSeq) uncharacterized protein [K06269; EC 3.1.3.16]
- LODBEIA_P30130 (92208209): (RefSeq) uncharacterized protein [K12778]
- SWE1 (92206519): (RefSeq) uncharacterized protein [K03114; EC 2.7.11.1]
- MEC3 (92207740): (RefSeq) uncharacterized protein [K02544]
- DDC1 (92207558): (RefSeq) uncharacterized protein [K06663]
- LODBEIA_P49430 (92210139): (RefSeq) uncharacterized protein [K02830; EC 3.1.11.2]
- LODBEIA_P48270 (92210023): (RefSeq) uncharacterized protein [K06662]
- MEC1 (92210729): (RefSeq) uncharacterized protein [K02543]
- RAD53 (92207317): (RefSeq) uncharacterized protein [K02831; EC 2.7.11.-]
- ESP1 (92208164): (RefSeq) uncharacterized protein [K02365; EC 3.4.22.49]
- SMC1 (92205996): (RefSeq) uncharacterized protein [K06636]
- SMC3 (92207485): (RefSeq) uncharacterized protein [K06669]
- LODBEIA_P26170 (92207813): (RefSeq) uncharacterized protein [K12780]
- IRR1 (92206496): (RefSeq) uncharacterized protein [K06671]
- MAD2 (92207918): (RefSeq) uncharacterized protein [K02537]
- LODBEIA_P13880 (92206584): (RefSeq) uncharacterized protein [K06679]
- APC1 (92208113): (RefSeq) uncharacterized protein [K03348]
- LODBEIA_P31980 (92208394): (RefSeq) uncharacterized protein [K03349]
- CDC27 (92206123): (RefSeq) uncharacterized protein [K03350]
- LODBEIA_P54600 (92210656): (RefSeq) uncharacterized protein [K03351]
- LODBEIA_P39870 (92209183): (RefSeq) uncharacterized protein [K03352]
- LODBEIA_P52810 (92210477): (RefSeq) uncharacterized protein [K03353]
- CDC23 (92207013): (RefSeq) uncharacterized protein [K03355]
- LODBEIA_P02560 (92205452): (RefSeq) uncharacterized protein [K03357]
- LODBEIA_P20270 (92207223): (RefSeq) uncharacterized protein [K03358]
- CDC20 (92209543): (RefSeq) uncharacterized protein [K03363]
- BUB1 (92210395): (RefSeq) uncharacterized protein [K02178; EC 2.7.11.1]
- RTS1 (92207721): (RefSeq) uncharacterized protein [K11584]
- PPH21 (92207406): (RefSeq) uncharacterized protein [K04382; EC 3.1.3.16]
- TPD3 (92208384): (RefSeq) uncharacterized protein [K03456]
- LODBEIA_P33450 (92208541): (RefSeq) uncharacterized protein [K12782]
- CDC15 (92205665): (RefSeq) uncharacterized protein [K06683; EC 2.7.11.1]
